Transport, Outer Membrane Porin in Trichococcus palustris
Subsystem of EMBL GEMs Trichococcus palustris, a genome-scale metabolic model of Trichococcus palustris. It holds 49 reactions and 2 genes.
The model file names no subsystems; reactions are grouped by the subsystem or pathway that their identifiers have in BiGG, VMH, KEGG or MetaCyc, so a group may be only a fragment of its pathway.

- Acetate [extracellular space] <=> Acetate [periplasm]. Acetate transport via diffusion (extracellular to periplasm), encoded by WP_087034275.1.
- Adenine [extracellular space] <=> Adenine [periplasm]. Adenine transport via diffusion (extracellular to periplasm), no gene assigned.
- Allantoin [extracellular space] <=> Allantoin [periplasm]. Allantoin transport via diffusion (extracellular to periplasm), no gene assigned.
- L-Ascorbate [extracellular space] <=> L-Ascorbate [periplasm]. L-ascorbate transport via diffusion (extracellular to periplasm), no gene assigned.
- Arsenite [extracellular space] <=> Arsenite [periplasm]. Arsenite transport via diffusion (extracellular to periplasm), no gene assigned.
- Butyrate (n-C4:0) [extracellular space] <=> Butyrate (n-C4:0) [periplasm]. Butyrate transport via diffusion (extracellular to periplasm), encoded by WP_087034275.1.
- Calcium [extracellular space] <=> Calcium [periplasm]. Calcium (Ca+2) transport via diffusion (extracellular to periplasm) (EC 3.6.3.8), encoded by WP_087034275.1.
- Cadmium [extracellular space] <=> Cadmium [periplasm]. Cadmium (Cd+2) transport via diffusion (extracellular to periplasm), encoded by WP_087034275.1.
- Citrate [extracellular space] <=> Citrate [periplasm]. Citrate transport via diffusion (extracellular to periplasm), no gene assigned.
- Chloride [extracellular space] <=> Chloride [periplasm]. Chloride (Cl-1) transport via diffusion (extracellular to periplasm), encoded by WP_087034275.1.
- CO2 [extracellular space] <=> CO2 [periplasm]. CO2 transport via diffusion (extracellular to periplasm), encoded by WP_087034275.1.
- Co2+ [extracellular space] <=> Co2+ [periplasm]. Cobalt (Co+2) transport via diffusion (extracellular to periplasm), encoded by WP_087034275.1.
- L-Carnitine [extracellular space] <=> L-Carnitine [periplasm]. L-carnitine transport via diffusion (extracellular to periplasm), no gene assigned.
- Cu2+ [extracellular space] <=> Cu2+ [periplasm]. Copper (Cu+2) transport via diffusion (extracellular to periplasm), encoded by WP_087034275.1.
- Cu+ [extracellular space] <=> Cu+ [periplasm]. Copper (Cu+1) transport via diffusion (extracellular to periplasm), encoded by WP_087034275.1.
- D Arabinose [extracellular space] <=> D Arabinose [periplasm]. D-arabinose transport via diffusion (extracellular to periplasm), encoded by WP_087032443.1.
- Ethanol [extracellular space] <=> Ethanol [periplasm]. Ethanol transport via diffusion (extracellular to periplasm), encoded by WP_087034275.1.
- Fe2+ [extracellular space] <=> Fe2+ [periplasm]. Iron (II) transport via diffusion (extracellular to periplasm), encoded by WP_087034275.1.
- Fe3+ [extracellular space] <=> Fe3+ [periplasm]. Iron (III) transport via diffusion (extracellular to periplasm), encoded by WP_087034275.1.
- Formate [extracellular space] <=> Formate [periplasm]. Formate transport via diffusion (extracellular to periplasm), encoded by WP_087034275.1.
- Glycerophosphoglycerol [extracellular space] <=> Glycerophosphoglycerol [periplasm]. Glycerophoglycerol transport via diffusion (extracellular to periplasm), no gene assigned.
- D-Glucuronate [extracellular space] <=> D-Glucuronate [periplasm]. D-glucuronat transport via diffusion (extracellular to periplasm), encoded by WP_087034275.1.
- Glycerol [extracellular space] <=> Glycerol [periplasm]. Glycerol transport via diffusion (extracellular to periplasm), encoded by WP_087034275.1.
- H2O [extracellular space] <=> H2O [periplasm]. H2O transport via diffusion (extracellular to periplasm), encoded by WP_087034275.1 (can also be spontaneous).
- H2 [extracellular space] <=> H2 [periplasm]. Hydrogen transport via diffusion (extracellular to periplasm), encoded by WP_087034275.1.
- H+ [extracellular space] <=> H+ [periplasm]. Proton transport via diffusion (extracellular to periplasm), encoded by WP_087034275.1.
- Hypoxanthine [extracellular space] <=> Hypoxanthine [periplasm]. Hypoxanthine transport via diffusion (extracellular to periplasm), encoded by WP_087034275.1.
- Isocitrate [extracellular space] <=> Isocitrate [periplasm]. Citrate transport via diffusion extracellular to periplasm, no gene assigned.
- L-Isoleucine [extracellular space] <=> L-Isoleucine [periplasm]. L-isoleucine transport via diffusion (extracellular to periplasm), encoded by WP_087034275.1.
- Potassium [extracellular space] <=> Potassium [periplasm]. Potassium transport via diffusion (extracellular to periplasm), encoded by WP_087034275.1.
- L-Leucine [extracellular space] <=> L-Leucine [periplasm]. L-leucine transport via diffusion (extracellular to periplasm), encoded by WP_087034275.1.
- Methanol [extracellular space] <=> Methanol [periplasm]. Methanol transport via diffusion (extracellular to periplasm), encoded by WP_087034275.1.
- Magnesium [extracellular space] <=> Magnesium [periplasm]. Magnesium (Mg+2) transport via diffusion (extracellular to periplasm), encoded by WP_087034275.1.
- S-Methyl-L-methionine [extracellular space] <=> S-Methyl-L-methionine [periplasm]. S-methyl-L-methionine transport via diffusion (extracellular to periplasm), no gene assigned.
- Mn2+ [extracellular space] <=> Mn2+ [periplasm]. Manganese (Mn+2) transport via diffusion (extracellular to periplasm), encoded by WP_087034275.1.
- Sodium [extracellular space] <=> Sodium [periplasm]. Sodium transport via diffusion (extracellular to periplasm), encoded by WP_087034275.1.
- Ammonium [extracellular space] <=> Ammonium [periplasm]. Ammonia transport via diffusion (extracellular to periplasm), encoded by WP_087034275.1 (can also be spontaneous).
- Nickel [extracellular space] <=> Nickel [periplasm]. Nickel transport via diffusion (extracellular to periplasm), encoded by WP_087034275.1.
- Nitrite [extracellular space] <=> Nitrite [periplasm]. Nitrite transport via diffusion (extracellular to periplasm), encoded by WP_087034275.1.
- Nitrate [extracellular space] <=> Nitrate [periplasm]. Nitrate transport via diffusion (extracellular to periplasm), encoded by WP_087034275.1.
- Phosphate [extracellular space] <=> Phosphate [periplasm]. Phosphate transport via diffusion (extracellular to periplasm), encoded by WP_087034275.1.
- Propionate (n-C3:0) [extracellular space] <=> Propionate (n-C3:0) [periplasm]. Propionate transport via diffusion, encoded by WP_087034275.1.
- Pyruvate [extracellular space] <=> Pyruvate [periplasm]. Pyruvate transport via diffusion (extracellular to periplasm), encoded by WP_087034275.1.
- Raffinose [extracellular space] <=> Raffinose [periplasm]. Raffinose transport transport via diffusion extracellular to periplasm, encoded by WP_087032443.1.
- Sulfate [extracellular space] <=> Sulfate [periplasm]. Sulfate transport via diffusion (extracellular to periplasm), encoded by WP_087034275.1.
- Sucrose [extracellular space] <=> Sucrose [periplasm]. Sucrose transport transport via diffusion (extracellular to periplasm), no gene assigned.
- Uracil [extracellular space] <=> Uracil [periplasm]. Uracil transport via diffusion (extracellular to periplasm), no gene assigned.
- L-Valine [extracellular space] <=> L-Valine [periplasm]. L-valine transport via diffusion (extracellular to periplasm), encoded by WP_087034275.1.
- Zinc [extracellular space] <=> Zinc [periplasm]. Zinc (Zn+2) transport via diffusion (extracellular to periplasm), encoded by WP_087034275.1.